L-phenylalanine degradation in Leptobacterium flavescens

Class: Amino-acid degradation. Proteins placed by automatic annotation (unreviewed entries).

Other members. Genes: fahA (GWK08_07835, A0A6P0UJH0)
